Various types of N-glycan biosynthesis in Theileria parva strain Muguga
Subsystem of Path2Models BMID000000140504, a genome-scale metabolic model of Theileria parva strain Muguga. It holds 1 reaction and 1 gene.
The model assigns no subsystems; reactions are grouped by the KEGG pathway of their KEGG reaction, so a group may be only a fragment of its pathway. Arrows are two-way because the pipeline did not curate directions.

- H(+) + UDP + N,N'-Diacetylchitobiosyldiphosphodolichol <-> UDP-N-acetyl-alpha-D-glucosamine(2-) + N-Acetyl-D-glucosaminyldiphosphodolichol in the intracellular. UDP-N-acetyl-D-glucosamine:N-acetyl-D-glucosaminyl diphosphodolichol N-acetyl-D-glucosaminyltransferase (EC 2.4.1.141), encoded by Alg13.